Pathway: Taurine and hypotaurine metabolism - Celeribacter indicus
KEGG pathway cid00430
Organism: Celeribacter indicus (Prokaryotes > Bacteria > Alphaproteobacteria > Celeribacter)
The steps and any description are KEGG's general ones. This genome's genes are matched to them by orthology.
Class: Metabolism > Metabolism of other amino acids

Reactions:
  Acetyl phosphate <=> Acetate. ATP + Acetate <=> ADP + Acetyl phosphate (R00315, EC 2.7.2.1). Catalysed by acetate kinase: P73_4325.
  Taurine => 5-L-Glutamyl-taurine. (5-L-Glutamyl)-peptide + Taurine <=> Peptide + 5-L-Glutamyl-taurine (R01687, EC 2.3.2.2). Catalysed by gamma-glutamyltranspeptidase / glutathione hydrolase: P73_2165.
  Taurine + Pyruvate <=> Sulfoacetaldehyde + L-Alanine (R05652, EC 2.6.1.77). Catalysed by taurine-pyruvate aminotransferase: P73_3057.
